712710.42 (emmamglass/ProbioticsAndWomensHealth): Arginine and proline metabolism
Organism: Tannerella serpentiformis
12 reactions and 12 genes.
The model file names no subsystems; reactions are grouped by the subsystem or pathway that their identifiers have in BiGG, VMH, KEGG or MetaCyc, so a group may be only a fragment of its pathway.
Identifiers like lagg:B0E33_10030 are KEGG genes, often of other species, which seem to stand in for this genome's matching genes.

1. 4-Guanidinobutanamide amidohydrolase (rxn38142_c), EC 3.5.1.4
   4-Guanidinobutanamide + H2O => 4-Guanidinobutanoate + NH3  (cytosol)
   Genes: lagg:B0E33_10030

2. carboxyspermidine carboxy-lyase (spermidine-forming) (rxn15949_c), EC 4.1.1.-, 4.1.1.96
   (2S)-2-amino-5-[(3-aminopropyl)amino]pentanoate + H+ => Spermidine + CO2  (cytosol)
   Genes: toh:BCB71_05470

3. carboxynorspermidine carboxy-lyase (norspermidine-forming) (rxn15950_c), EC 4.1.1.-, 4.1.1.96
   (2S)-2-amino-4-[(3-aminopropyl)amino]butanoate + H+ => Bis(3-aminopropyl)amine + CO2  (cytosol)
   Genes: toh:BCB71_05470

4. L-Glutamate 5-semialdehyde:NAD+ oxidoreductase (rxn33820_c), EC 1.2.1.88, 1.5.1.12
   L-Glutamate5-semialdehyde + H2O + NAD <=> NADH + L-Glutamate + 2 H+  (cytosol)
   Genes: toh:BCB71_01110 or lfs:HFV01_11885

5. L-erythro-4-Hydroxyglutamate:2-oxoglutarate aminotransferase (rxn32253_c), EC 2.6.1.1, 2.6.1.23
   (2S,4R)-2-amino-4-hydroxypentanedioate + 2-Oxoglutarate <=> (2R)-2-hydroxy-4-oxopentanedioate + L-Glutamate  (cytosol)
   Genes: toh:BCB71_09280 or toh:BCB71_03020

6. L-erythro-4-Hydroxyglutamate:NAD+ oxidoreductase (rxn03424_c), EC 1.5.1.12, 1.5.99.8
   4-Hydroxy-L-glutamate + NADH + 2 H+ <=> L-4-Hydroxyglutamatesemialdehyde + H2O + NAD  (cytosol)
   Genes: toh:BCB71_01110 or lfs:HFV01_11885

7. Creatinine iminohydrolase (rxn02090_c), EC 3.5.4.1, 3.5.4.21
   Creatinine + H2O + H+ <=> N-Methylhydantoin + NH3  (cytosol)
   Genes: loki:Lokiarch_40350

8. ARGDC (rxn35371_c), EC 4.1.1.19
   L-Arginine + H+ <=> CO2 + Agmatine  (cytosol)
   Genes: toh:BCB71_06770

9. AGMATINE-DEIMINASE-RXN (rxn30602_c), EC 3.5.3.12
   Agmatine + H2O => NH3 + N-Carbamoylputrescine  (cytosol)
   Genes: tfo:BFO_2324

10. N-Carbamoylputrescine amidohydrolase (rxn00853_c), EC 3.5.1.53
   N-Carbamoylputrescine + H2O + 2 H+ => Putrescine + CO2 + NH3  (cytosol)
   Genes: toh:BCB71_10910

11. Acetyl-Coa:Putrescine N-Acetyltransferase (rxn00855_c), EC 2.3.1.57
   Acetyl-CoA + Putrescine => N-Acetylputrescine + CoA + H+  (cytosol)
   Genes: toh:BCB71_06420 or piv:NCTC13079_00112

12. L-Proline:NAD+ 5-oxidoreductase (rxn00929_c), EC 1.5.1.2
   NAD + L-Proline <=> NADH + 2 H+ + 1-Pyrroline-5-carboxylate  (cytosol)

Genes: lagg:B0E33_10030, toh:BCB71_10910, tfo:BFO_2324, toh:BCB71_05470, toh:BCB71_01110, lfs:HFV01_11885, loki:Lokiarch_40350, toh:BCB71_06420, piv:NCTC13079_00112, toh:BCB71_09280, toh:BCB71_03020, toh:BCB71_06770